A KEGG organism pathway
Organism: Aromatoleum bremense (Prokaryotes > Bacteria > Betaproteobacteria > Aromatoleum)
Genes are placed on KEGG's reference pathway by orthology. The organism may not use every step.

[Reactions]
* Palmitoyl-CoA => Hexadecanoic acid. Palmitoyl-CoA + H2O <=> CoA + Hexadecanoic acid (R01274, EC 3.1.2.2, 3.1.2.-). Catalysed by acyl-CoA thioesterase I: pbN1_35030; acyl-CoA thioesterase: pbN1_02410, yciA1 (pbN1_15020).
* Stearoyl-CoA => Oleoyl-CoA. Stearoyl-CoA + 2 Ferrocytochrome b5 + Oxygen + 2 H+ <=> Oleoyl-CoA + 2 Ferricytochrome b5 + 2 H2O (R02222, EC 1.14.19.1). Catalysed by stearoyl-CoA desaturase (Delta-9 desaturase): pbN1_30940.
* Palmitoyl-CoA => Palmitoleoyl-CoA. Palmitoyl-CoA + 2 Ferrocytochrome b5 + Oxygen + 2 H+ <=> Palmitoleoyl-CoA + 2 Ferricytochrome b5 + 2 H2O (R12173, EC 1.14.19.1). Catalysed by stearoyl-CoA desaturase (Delta-9 desaturase): pbN1_30940.

The pathway described above: Biosynthesis of unsaturated fatty acids - Aromatoleum bremense
KEGG pathway abre01040
Class: Metabolism > Lipid metabolism
